Alpha-ribazole biosynthesis in Pseudomonas fulva 12-X

Class: Nucleoside biosynthesis. Proteins placed by automatic annotation (unreviewed entries).

Sub-pathway: alpha-ribazole from 5,6-dimethylbenzimidazole
Step 1 of 2: nicotinate-nucleotide--dimethylbenzimidazole phosphoribosyltransferase (EC 2.4.2.21). Genes: cobT (Psefu_1881, F6AKE0)
  5,6-dimethylbenzimidazole + nicotinate beta-D-ribonucleotide = alpha-ribazole 5'-phosphate + nicotinate + H(+) [RHEA:11196]
